One subsystem of EMBL GEMs Streptomyces scabiei 87 22, a genome-scale metabolic model of Streptomyces scabiei 87 22: 24 reactions and 2 genes.
The model file names no subsystems; reactions are grouped by the subsystem or pathway that their identifiers have in BiGG, VMH, KEGG or MetaCyc, so a group may be only a fragment of its pathway.

1. 3-methylbutanoic acid transport via diffusion (extracellular to periplasm)
   3-Methylbutanoic acid [extracellular space] <=> 3-Methylbutanoic acid [periplasm]
   Genes: ACSCB3_RS28595

2. 4-hydroxybenzaldehyde transport via diffusion (extracellular to periplasm)
   4-Hydroxybenzaldehyde [extracellular space] <=> 4-Hydroxybenzaldehyde [periplasm]
   Genes: ACSCB3_RS28595

3. 4-Hydroxybenzoate transport (extracellular)
   4-Hydroxybenzoate [extracellular space] <=> 4-Hydroxybenzoate [periplasm]
   Genes: ACSCB3_RS28595

4. Adenosine transport via diffusion (extracellular to periplasm)
   Adenosine [extracellular space] <=> Adenosine [periplasm]

5. Arsenate transporter (extracellular to periplasm)
   Arsenate [extracellular space] <=> Arsenate [periplasm]
   Genes: ACSCB3_RS28595

6. Butanol transport via diffusion (extracellular to periplasm)
   Butanol [extracellular space] <=> Butanol [periplasm]
   Genes: ACSCB3_RS28595

7. Benzyl alcohol transport via diffusion (extraorganism to periplasm)
   Benzyl alcohol [periplasm] <=> Benzyl alcohol [extracellular space]
   Genes: ACSCB3_RS28595

8. Benzoate transport via diffusion (extracellular to periplasm)
   Benzoate [extracellular space] <=> Benzoate [periplasm]
   Genes: ACSCB3_RS28595

9. Deoxyadenosine transport via diffusion (extracellular to periplasm)
   Deoxyadenosine [extracellular space] <=> Deoxyadenosine [periplasm]

10. Fatty acid (dodecanoate) transport via facilitated irreversible diffusion (extracellular to periplasm)
   Dodecanoate (n-C12:0) [extracellular space] => Dodecanoate (n-C12:0) [periplasm]

11. Guanine transport via diffusion (extracellular to periplasm)
   Guanine [extracellular space] <=> Guanine [periplasm]
   Genes: ACSCB3_RS28595

12. Hexadecenoate transport via facilitated irreversible diffusion (extracellular to periplasm)
   Hexadecenoate (n-C16:1) [extracellular space] => Hexadecenoate (n-C16:1) [periplasm]

13. 4-hydroxyphenylacetate transport via diffusion (extracellular to periplasm)
   4-Hydroxyphenylacetate [extracellular space] <=> 4-Hydroxyphenylacetate [periplasm]
   Genes: WP_013003317.1

14. Isobutyrate transport via diffusion (extracellular to periplasm)
   Isobutyrate [extracellular space] <=> Isobutyrate [periplasm]
   Genes: ACSCB3_RS28595

15. Inosine transport via diffusion (extracellular to periplasm)
   Inosine [extracellular space] <=> Inosine [periplasm]

16. L-cysteate transport via ABC system  (extracellular to periplasm)
   L-Cysteate [extracellular space] <=> L-Cysteate [periplasm]
   Genes: ACSCB3_RS28595

17. Octadecenoate (n-C18:1) transport via facilitated irreversible diffusion (extracellular to periplasm)
   Octadecenoate (n-C18:1) [extracellular space] => Octadecenoate (n-C18:1) [periplasm]

18. Oxalate:Formate antiporter (extracellular to periplasm)
   Oxalate [extracellular space] <=> Oxalate [periplasm]
   Genes: ACSCB3_RS28595

19. Protoheme transport irreversible out via diffusion (periplasm to extracellular)
   Protoheme [periplasm] => Protoheme [extracellular space]

20. P Xylt1
   P-methyltoluene [extracellular space] <=> P-methyltoluene [periplasm]

21. Toluene  outer membrane porin transport
   Toluene [extracellular space] <=> Toluene [periplasm]
   Genes: ACSCB3_RS28595

22. Tetradecanoate transport via facilitated irreversible diffusion (extracellular to periplasm)
   Tetradecanoate (n-C14:0) [extracellular space] => Tetradecanoate (n-C14:0) [periplasm]

23. Tetradecenoate transport via facilitated irreversible diffusion (extracellular to periplasm)
   Tetradecenoate (n-C14:1) [extracellular space] => Tetradecenoate (n-C14:1) [periplasm]

24. Vanillin transport via diffusion  extracellular to periplasm
   Vanillin [extracellular space] <=> Vanillin [periplasm]

Genes: ACSCB3_RS28595, WP_013003317.1

Subsystem: Transport, Outer Membrane